MapMan bin: Protein translocation > nucleus > nucleocytoplasmic transport > nuclear pore complex (NPC) > outer ring
Species: Zostera marina
Database: MapMan bin assignment (PLAZA 5.0)
Identifier: 23.5.1.1.1
Parent bin: Protein translocation > nucleus > nucleocytoplasmic transport > nuclear pore complex (NPC)
Child terms with annotated genes: Protein translocation > nucleus > nucleocytoplasmic transport > nuclear pore complex (NPC) > outer ring > scaffold nucleoporin (NUP160) (2); Protein translocation > nucleus > nucleocytoplasmic transport > nuclear pore complex (NPC) > outer ring > scaffold nucleoporin (ELYS) (1); Protein translocation > nucleus > nucleocytoplasmic transport > nuclear pore complex (NPC) > outer ring > scaffold nucleoporin (NUP107) (1); Protein translocation > nucleus > nucleocytoplasmic transport > nuclear pore complex (NPC) > outer ring > scaffold nucleoporin (NUP133) (4); Protein translocation > nucleus > nucleocytoplasmic transport > nuclear pore complex (NPC) > outer ring > scaffold nucleoporin (NUP96/MOS3) (1); Protein translocation > nucleus > nucleocytoplasmic transport > nuclear pore complex (NPC) > outer ring > scaffold nucleoporin (NUP75/85) (1); Protein translocation > nucleus > nucleocytoplasmic transport > nuclear pore complex (NPC) > outer ring > scaffold nucleoporin (NUP43) (1); Protein translocation > nucleus > nucleocytoplasmic transport > nuclear pore complex (NPC) > outer ring > scaffold nucleoporin (SEH1) (1); Protein translocation > nucleus > nucleocytoplasmic transport > nuclear pore complex (NPC) > outer ring > scaffold nucleoporin (ALADIN) (1); Protein translocation > nucleus > nucleocytoplasmic transport > nuclear pore complex (NPC) > outer ring > scaffold nucleoporin (RAE1) (1)

Protein translocation > nucleus > nucleocytoplasmic transport > nuclear pore complex (NPC) > outer ring > scaffold nucleoporin (NUP160) (2):
Zosma469g00050, Zosma02g06600

Protein translocation > nucleus > nucleocytoplasmic transport > nuclear pore complex (NPC) > outer ring > scaffold nucleoporin (ELYS) (1):
Zosma02g20310

Protein translocation > nucleus > nucleocytoplasmic transport > nuclear pore complex (NPC) > outer ring > scaffold nucleoporin (NUP107) (1):
Zosma01g06480

Protein translocation > nucleus > nucleocytoplasmic transport > nuclear pore complex (NPC) > outer ring > scaffold nucleoporin (NUP133) (4):
Zosma04g22350, Zosma04g22390, Zosma04g22370, Zosma04g22410

Protein translocation > nucleus > nucleocytoplasmic transport > nuclear pore complex (NPC) > outer ring > scaffold nucleoporin (NUP96/MOS3) (1):
- Zosma03g31130

Protein translocation > nucleus > nucleocytoplasmic transport > nuclear pore complex (NPC) > outer ring > scaffold nucleoporin (NUP75/85) (1):
Zosma05g04280

Protein translocation > nucleus > nucleocytoplasmic transport > nuclear pore complex (NPC) > outer ring > scaffold nucleoporin (NUP43) (1):
Zosma06g15900

Protein translocation > nucleus > nucleocytoplasmic transport > nuclear pore complex (NPC) > outer ring > scaffold nucleoporin (SEH1) (1):
Zosma01g09210

Protein translocation > nucleus > nucleocytoplasmic transport > nuclear pore complex (NPC) > outer ring > scaffold nucleoporin (ALADIN) (1):
Zosma03g30045

Protein translocation > nucleus > nucleocytoplasmic transport > nuclear pore complex (NPC) > outer ring > scaffold nucleoporin (RAE1) (1):
Zosma05g26500
